Organism: Nautilia profundicola AmH, genome GCF_000021725.1 (Campylobacterota); 2 of 3 orthologous groups of one pathway present.

- LipA, Lipoate synthase (COG0320; EC 2.8.1.8): NAMH_RS03845 (WP_012663574.1, 271 aa)
- LipB, Lipoate-protein ligase B (COG0321; EC 2.3.1.181): NAMH_RS03850 (WP_015901823.1, 196 aa)
Not found in this genome: LplA (COG0095)

Pathway or system: Lipoate biosynthesis.
